Sulfur metabolism - Lates calcarifer (barramundi perch)
KEGG pathway lcf00920
Organism: Lates calcarifer (barramundi perch) (Eukaryotes > Animals > Fishes > other Teleostei)
Projected from a reference pathway through KEGG orthologs, so not all of it need apply to this organism.
Class: Metabolism > Energy metabolism

Sulfur is an essential element for life and the metabolism of organic sulfur compounds plays an important role in the global sulfur cycle. Sulfur occurs in various oxidation states ranging from +6 in sulfate to -2 in sulfide (H2S). Sulfate reduction can occur in both an energy consuming assimilatory pathway and an energy producing dissimilatory pathway. The assimilatory pathway, which is found in a wide range of organisms, produces reduced sulfur compounds for the biosynthesis of S-containing amino acids and does not lead to direct excretion of sulfide. In the dissimilatory pathway, which is restricted to obligatory anaerobic bacterial and archaeal lineages, sulfate (or sulfur) is the terminal electron acceptor of the respiratory chain producing large quantities of inorganic sulfide. Both pathways start from the activation of sulfate by reaction with ATP to form adenylyl sulfate (APS). In the assimilatory pathway APS is converted to 3'-phosphoadenylyl sulfate (PAPS) and then reduced to sulfite, and sulfite is further reduced to sulfide by the assimilatory sulfite reductase. In the dissimilatory pathway APS is directly reduced to sulfite, and sulfite is further reduced to sulfide by the dissimilatory sulfite reductase. The capacity for oxidation of sulfur is quite widespread among bacteria and archaea, comprising phototrophs and chemolithoautotrophs. The SOX (sulfur-oxidation) system is a well-known sulfur oxidation pathway and is found in both photosynthetic and non-photosynthetic sulfur-oxidizing bacteria. Green sulfur bacteria and purple sulfur bacteria carry out anoxygenic photosynthesis with reduced sulfur compounds such as sulfide and elemental sulfur, as well as thiosulfate (in some species with the SOX system), as the electron donor for photoautotrophic growth. In some chemolithoautotrophic sulfur oxidizers (such as Thiobacillus denitrificans), it has been suggested that dissimilatory sulfur reduction enzymes operate in the reverse direction, forming a sulfur oxidation pathway from sulfite to APS and then to sulfate.

## Reactions
Sulfate <=> Adenylyl sulfate. ATP + Sulfate <=> Diphosphate + Adenylyl sulfate (R00529, EC 2.7.7.4). Catalysed by 3'-phosphoadenosine 5'-phosphosulfate synthase: papss1 (108888242), 108897291.
Adenylyl sulfate => 3'-Phosphoadenylyl sulfate. ATP + Adenylyl sulfate <=> ADP + 3'-Phosphoadenylyl sulfate (R00509, EC 2.7.1.25). Catalysed by 3'-phosphoadenosine 5'-phosphosulfate synthase: papss1, 108897291.
3'-Phosphoadenylyl sulfate => Adenylyl sulfate. 3'-Phosphoadenylyl sulfate + H2O <=> Adenylyl sulfate + Orthophosphate (R00508, EC 3.1.3.7). Catalysed by 3'(2'), 5'-bisphosphate nucleotidase: bpnt1 (108873471); Golgi-resident PAP phosphatase: bpnt2 (108896676).
Sulfite => Sulfate. Sulfite + Oxygen + H2O <=> Sulfate + Hydrogen peroxide (R00533, EC 1.8.3.1). Catalysed by sulfite oxidase: suox (108898955).
Hydrogen sulfide => S-Sulfanylglutathione. Hydrogen sulfide + Glutathione + Quinone <=> S-Sulfanylglutathione + Hydroquinone (R11929, EC 1.8.5.8). Catalysed by eukaryotic sulfide quinone oxidoreductase: sqor (108876667).
S-Sulfanylglutathione => Sulfite. S-Sulfanylglutathione + Oxygen + H2O <=> Glutathione + Sulfite (R08678, EC 1.13.11.18). Catalysed by sulfur dioxygenase: ethe1 (108899420).
Methanethiol => Hydrogen sulfide. Methanethiol + Oxygen + H2O <=> Hydrogen sulfide + Formaldehyde + Hydrogen peroxide (R01851, EC 1.8.3.4). Catalysed by methanethiol oxidase: selenbp1 (108884721).
Thiosulfate => Sulfite. Thiosulfate + Cyanide ion <=> Sulfite + Thiocyanate (R01931, EC 2.8.1.1). Catalysed by thiosulfate/3-mercaptopyruvate sulfurtransferase: 108877645, 108877646, 108889061.
